Organism: Rattus norvegicus (translated from human by orthology)
Evidence: text mining, prediction, high-throughput screens or automatic expansion of pathway diagrams; not curated as such by hand

Text-mined or predicted regulation:
Runx1 regulates transcription of [this gene product] [PAZAR, DoRothEA confidence D; PMID 20019798]
Transcription factors without a cited paper, each regulates transcription of [this gene product]: A0A0G2K331, A0A8I6AE94, Adnp, Bmal1, E2f5, Ehf, Foxj2, Meis2, Otx2, Pknox1, Prdm1, Q6MG87, Setdb1, Sox6, Tead2, Zfp318, Zfp644 [ReMap, DoRothEA confidence D]; A0A8I5ZMQ8, A6IHU9, Esr1, Ets1, Fos, Foxa1, Gata2, Gata3, Hnf4a, Mitf, Tal1, Tfap2c, Tp53 [PAZAR, DoRothEA confidence D]

Target: Crppa
Identifier: A0A8I6AE23